Pathway: D-Amino acid metabolism - Sideroxyarcus emersonii
KEGG pathway seme00470
Organism: Sideroxyarcus emersonii (Prokaryotes > Bacteria > Betaproteobacteria > Sideroxyarcus)
Derived from the reference map by orthology, which does not show that the pathway is active here.
Class: Metabolism > Metabolism of other amino acids

Reactions:
* D-Ornithine <=> 5-Amino-2-oxopentanoic acid. D-Ornithine + 2-Oxo acid <=> 5-Amino-2-oxopentanoic acid + D-Amino acid (R02459, EC 2.6.1.21). Catalysed by D-alanine transaminase: MIZ01_0659.
* D-Arginine <=> 5-Guanidino-2-oxopentanoate. D-Arginine + 2-Oxo acid <=> 5-Guanidino-2-oxopentanoate + D-Amino acid (R02924, EC 2.6.1.21). Catalysed by D-alanine transaminase: MIZ01_0659.
* L-Alanine <=> D-Alanine (R00401, EC 5.1.1.1). Catalysed by alanine racemase: MIZ01_1895.
* D-Alanine <=> Pyruvate. D-Alanine + 2-Oxoglutarate <=> Pyruvate + D-Glutamate (R01148, EC 2.6.1.21). Catalysed by D-alanine transaminase: MIZ01_0659.
* D-Alanine => D-Alanyl-D-alanine. ATP + 2 D-Alanine <=> ADP + Orthophosphate + D-Alanyl-D-alanine (R01150, EC 6.3.2.4). Catalysed by D-alanine-D-alanine ligase: MIZ01_2484.
* D-Alanine <=> Pyruvate. D-Amino acid + Pyruvate <=> 2-Oxo acid + D-Alanine (R01344, EC 2.6.1.21). Catalysed by D-alanine transaminase: MIZ01_0659.
* D-Glutamate => UDP-N-acetylmuramoyl-L-alanyl-D-glutamate. ATP + UDP-N-acetylmuramoyl-L-alanine + D-Glutamate <=> ADP + Orthophosphate + UDP-N-acetylmuramoyl-L-alanyl-D-glutamate (R02783, EC 6.3.2.9). Catalysed by UDP-N-acetylmuramoylalanine--D-glutamate ligase: MIZ01_2489.
* L-Glutamate <=> D-Glutamate (R00260, EC 5.1.1.3). Catalysed by glutamate racemase: MIZ01_0074.
* D-Phenylalanine <=> Phenylpyruvate. D-Phenylalanine + 2-Oxoglutarate <=> Phenylpyruvate + D-Glutamate (R01582, EC 2.6.1.21). Catalysed by D-alanine transaminase: MIZ01_0659.
* LL-2,6-Diaminoheptanedioate <=> meso-2,6-Diaminoheptanedioate (R02735, EC 5.1.1.7). Catalysed by diaminopimelate epimerase: MIZ01_0123.
* meso-2,6-Diaminoheptanedioate => L-Lysine. meso-2,6-Diaminoheptanedioate <=> L-Lysine + CO2 (R00451, EC 4.1.1.20). Catalysed by diaminopimelate decarboxylase: MIZ01_0377.
* D-Lysine => 6-Amino-2-oxohexanoate. D-Lysine + 2-Oxo acid <=> 6-Amino-2-oxohexanoate + D-Amino acid (R02851, EC 2.6.1.21). Catalysed by D-alanine transaminase: MIZ01_0659.

Compounds on the reference map, across all species:
Pyruvate; L-Glutamate; 2-Oxoglutarate; Oxaloacetate; Glycine; L-Alanine; L-Lysine; L-Aspartate; L-Arginine; L-Glutamine; L-Serine; L-Methionine; L-Ornithine; L-Phenylalanine; Acetaldehyde; L-Cysteine; D-Alanine; Putrescine; L-Histidine; L-Proline; Phenylpyruvate; L-Threonine; D-Glutamate; D-Aspartate; 5-Aminopentanoate; 2,5-Dioxopentanoate; D-Ornithine; N-Acetyl-L-glutamate; LL-2,6-Diaminoheptanedioate; meso-2,6-Diaminoheptanedioate; UDP-N-acetylmuramoyl-L-alanyl-D-glutamate; D-Lysine; D-Serine; D-Proline; D-Arginine; D-Cysteine; D-Glutamine; D-Threonine; D-Methionine; D-Alanyl-D-alanine; 5-Amino-2-oxopentanoic acid; Hydroxyproline; 4-Methylthio-2-oxobutanoic acid; Bacitracin; Cadaverine; D-Lombricine; 5-Oxo-D-proline; D-Phenylalanine; N-Phospho-D-lombricine; 6-Amino-2-oxohexanoate; 2-Amino-4-oxopentanoic acid; cis-4-Hydroxy-D-proline; 1-Pyrroline-2-carboxylate; 5-Guanidino-2-oxopentanoate; 5-D-Glutamyl-D-glutamyl-peptide; (2R,4S)-2,4-Diaminopentanoate; O-D-Alanyl-poly(ribitol phosphate); 1-Pyrroline-4-hydroxy-2-carboxylate; D-Alanyl-alanyl-poly(glycerolphosphate); (2R,5S)-2,5-Diaminohexanoate; N-Acetyl-D-phenylalanine; 2-Amino-5-oxohexanoate; Linatine; 2-Oxo-4-hydroxy-5-aminovalerate; Pyrrole-2-carboxylate; D-Histidine; Staphylopine; (2S)-2-Amino-4-{[(1R)-1-carboxy-2-(1H-imidazol-4-yl)ethyl]amino}butanoate; N-Acetyl-D-glutamate

Related pathways:
* Glycolysis / Gluconeogenesis; Citrate cycle (TCA cycle); Alanine, aspartate and glutamate metabolism; Glycine, serine and threonine metabolism; Cysteine and methionine metabolism; Lysine biosynthesis; Lysine degradation; Arginine and proline metabolism; Histidine metabolism; Phenylalanine metabolism; Peptidoglycan biosynthesis; Pyruvate metabolism
